Coenzyme A biosynthesis in Romboutsia hominis

Class: Cofactor biosynthesis. Proteins placed by automatic annotation (unreviewed entries).

Sub-pathway: CoA from (R)-pantothenate
Step 1 of 5: pantothenate kinase (EC 2.7.1.33). Genes: coaX (FRIFI_2707, A0A2P2BYJ3)
  (R)-pantothenate + ATP = (R)-4'-phosphopantothenate + ADP + H(+) [RHEA:16373]
Step 3 of 5: phosphopantothenoylcysteine decarboxylase (EC 4.1.1.36); phosphopantothenate--cysteine ligase (CTP) (EC 6.3.2.5). Genes: coaBC (FRIFI_2220, A0A2P2BTR8)
  N-[(R)-4-phosphopantothenoyl]-L-cysteine + H(+) = (R)-4'-phosphopantetheine + CO2 [RHEA:16793]
  (R)-4'-phosphopantothenate + L-cysteine + CTP = N-[(R)-4-phosphopantothenoyl]-L-cysteine + CMP + diphosphate + H(+) [RHEA:19397]
Step 4 of 5: pantetheine-phosphate adenylyltransferase (EC 2.7.7.3). Genes: coaD (FRIFI_2200, A0A2P2BTN9)
  (R)-4'-phosphopantetheine + ATP + H(+) = 3'-dephospho-CoA + diphosphate [RHEA:19801]
Step 5 of 5: dephospho-CoA kinase (EC 2.7.1.24). Genes: coaE (FRIFI_0476, A0A2P2BSR8)
  3'-dephospho-CoA + ATP = ADP + CoA + H(+) [RHEA:18245]
